Organism: Sphingobacterium alimentarium. Proteins placed by automatic annotation (unreviewed entries).

Member: 3-hydroxyacyl-CoA dehydrogenase (EC 1.1.1.35). Genes: EDC17_1001165 (A0A4R3W3W4)
  a (3S)-3-hydroxyacyl-CoA + NAD(+) = a 3-oxoacyl-CoA + NADH + H(+) [RHEA:22432]

Pathway: fatty acid beta-oxidation (lipid metabolism) in Sphingobacterium alimentarium.
